# Lipid metabolism > fatty acid metabolism > plastidial fatty acid synthase (ptFAS) system

Organism: Solanum lycopersicum
Source: MapMan bin assignment (MapMan store resource 539)

Lipid metabolism > fatty acid metabolism > plastidial fatty acid synthase (ptFAS) system > acyl carrier protein (ptACP) (4):
- LOC101264756 (acyl carrier protein 1, chloroplastic)
- LOC543929 (acyl carrier protein)
- Solyc02g038720
- Solyc06g054510

Lipid metabolism > fatty acid metabolism > plastidial fatty acid synthase (ptFAS) system > ketoacyl-ACP synthase (ptKAS) activities (8):
LOC101244208, LOC101245377, LOC101249057, LOC101251311, LOC101256463, LOC101264039, LOC101267959, Solyc12g009260

Lipid metabolism > fatty acid metabolism > plastidial fatty acid synthase (ptFAS) system > hydroxyacyl-ACP dehydratase (ptHD) (1):
LOC101266461

Lipid metabolism > fatty acid metabolism > plastidial fatty acid synthase (ptFAS) system > ketoacyl-ACP reductase (KAR) (2):
- LOC101255205 (3-oxoacyl-[acyl-carrier-protein] reductase 4)
- LOC101260342 (3-oxoacyl-[acyl-carrier-protein] reductase 4-like)

Lipid metabolism > fatty acid metabolism > plastidial fatty acid synthase (ptFAS) system > enoyl-ACP reductase (ER) (2):
- LOC101248511 (enoyl-[acyl-carrier-protein] reductase [NADH], chloroplastic-like)
- LOC101252237 (enoyl-[acyl-carrier-protein] reductase [NADH] 2, chloroplastic)

Lipid metabolism > fatty acid metabolism > plastidial fatty acid synthase (ptFAS) system > elongation of exogenous fatty acid chains (1):
- LOC101249020 (probable acyl-activating enzyme 16, chloroplastic)

Lipid metabolism > fatty acid metabolism > plastidial fatty acid synthase (ptFAS) system > termination of fatty acid chains (3):
- LOC101245130 (palmitoyl-acyl carrier protein thioesterase, chloroplastic)
- LOC101249278 (oleoyl-acyl carrier protein thioesterase, chloroplastic)
- LOC101261397 (palmitoyl-acyl carrier protein thioesterase, chloroplastic-like)

Identifier: 5.1.4
Parent bin: Lipid metabolism > fatty acid metabolism
Child terms with annotated genes: Lipid metabolism > fatty acid metabolism > plastidial fatty acid synthase (ptFAS) system > acyl carrier protein (ptACP) (4); Lipid metabolism > fatty acid metabolism > plastidial fatty acid synthase (ptFAS) system > ketoacyl-ACP synthase (ptKAS) activities (8); Lipid metabolism > fatty acid metabolism > plastidial fatty acid synthase (ptFAS) system > hydroxyacyl-ACP dehydratase (ptHD) (1); Lipid metabolism > fatty acid metabolism > plastidial fatty acid synthase (ptFAS) system > ketoacyl-ACP reductase (KAR) (2); Lipid metabolism > fatty acid metabolism > plastidial fatty acid synthase (ptFAS) system > enoyl-ACP reductase (ER) (2); Lipid metabolism > fatty acid metabolism > plastidial fatty acid synthase (ptFAS) system > elongation of exogenous fatty acid chains (1); Lipid metabolism > fatty acid metabolism > plastidial fatty acid synthase (ptFAS) system > termination of fatty acid chains (3)
